Organism: Malus domestica
Source: MapMan bin assignment (PLAZA 5.0)

Genes assigned to this bin (1):
- MD13G1067400

MapMan bin: Secondary metabolism > terpenoids > terpene biosynthesis > isopentenyl phosphate kinase
Identifier: 9.1.4.1
Parent bin: Secondary metabolism > terpenoids > terpene biosynthesis
